One subsystem of EMBL GEMs Lysobacter capsici 55, a genome-scale metabolic model of Lysobacter capsici 55: 16 reactions and 15 genes.
The model file names no subsystems; reactions are grouped by the subsystem or pathway that their identifiers have in BiGG, VMH, KEGG or MetaCyc, so a group may be only a fragment of its pathway.

1. Allantoate amidinohydrolase  reversible, EC 3.5.3.4
   Allantoate + H2O ⇌ (-)-Ureidoglycolate + Urea  (cytosol)

2. Phosphoribosylpyrophosphate synthetase, EC 2.7.6.1
   ATP + Alpha-D-Ribose 5-phosphate ⇌ AMP + H+ + 5-Phospho-alpha-D-ribose 1-diphosphate  (cytosol)
   Genes: IEQ11_RS18280 or WP_057923130.1

3. ATP phosphoribosyltransferase, EC 2.4.2.17
   ATP + 5-Phospho-alpha-D-ribose 1-diphosphate → Diphosphate + 1-(5-Phosphoribosyl)-ATP  (cytosol)
   Genes: WP_057921963.1

4. Phosphoribosyl-ATP pyrophosphatase, EC 3.6.1.31
   H2O + 1-(5-Phosphoribosyl)-ATP → H+ + Diphosphate + 1-(5-Phosphoribosyl)-AMP  (cytosol)
   Genes: WP_046659153.1

5. Phosphoribosyl-AMP cyclohydrolase, EC 3.5.4.19
   H2O + 1-(5-Phosphoribosyl)-AMP → 1-(5-Phosphoribosyl)-5-[(5-phosphoribosylamino)methylideneamino]imidazole-4-carboxamide  (cytosol)
   Genes: WP_046659153.1

6. 1-(5-phosphoribosyl)-5-[(5-phosphoribosylamino)methylideneamino)imidazole-4-carboxamide isomerase, EC 5.3.1.16
   1-(5-Phosphoribosyl)-5-[(5-phosphoribosylamino)methylideneamino]imidazole-4-carboxamide ⇌ 5-[(5-phospho-1-deoxyribulos-1-ylamino)methylideneamino]-1-(5-phosphoribosyl)imidazole-4-carboxamide  (cytosol)
   Genes: WP_057921960.1

7. Imidazole-glycerol-3-phosphate synthase, EC 4.1.3.-
   L-Glutamine + 5-[(5-phospho-1-deoxyribulos-1-ylamino)methylideneamino]-1-(5-phosphoribosyl)imidazole-4-carboxamide → 5-Amino-1-(5-Phospho-D-ribosyl)imidazole-4-carboxamide + D-erythro-1-(Imidazol-4-yl)glycerol 3-phosphate + L-Glutamate + H+  (cytosol)
   Genes: hisH and WP_057921959.1

8. Imidazoleglycerol-phosphate dehydratase, EC 4.2.1.19
   D-erythro-1-(Imidazol-4-yl)glycerol 3-phosphate → H2O + 3-(Imidazol-4-yl)-2-oxopropyl phosphate  (cytosol)
   Genes: WP_057921961.1

9. Histidinol-phosphate transaminase, EC 2.6.1.9
   L-Glutamate + 3-(Imidazol-4-yl)-2-oxopropyl phosphate → 2-Oxoglutarate + L-Histidinol phosphate  (cytosol)
   Genes: WP_057921962.1

10. Histidinol-phosphatase, EC 3.1.3.15
   H2O + L-Histidinol phosphate → L-Histidinol + Phosphate  (cytosol)
   Genes: WP_057921961.1

11. Histidinol dehydrogenase, EC 1.1.1.23
   H2O + L-Histidinol + 2 NAD+ → 3 H+ + L-Histidine + 2 NADH  (cytosol)
   Genes: WP_057923589.1

12. Histidase r, EC 4.3.1.3
   L-Histidine → Ammonium + Urocanate  (cytosol)
   Genes: WP_057921964.1

13. Urocanase, EC 4.2.1.49
   H2O + Urocanate → 4-Imidazolone-5-propanoate  (cytosol)
   Genes: WP_036110676.1

14. Imidazolonepropionase, EC 3.5.2.7
   H2O + 4-Imidazolone-5-propanoate → H+ + N-Formimidoyl-L-glutamate  (cytosol)
   Genes: WP_057922256.1

15. FORGLUIH, EC 3.5.3.13
   2 H+ + H2O + N-Formimidoyl-L-glutamate → Ammonia + N-Formyl-L-glutamate  (cytosol)
   Genes: WP_057922255.1

16. N-Formyl-L-glutamate amidohydrolase, EC 3.5.1.68
   H2O + N-Formyl-L-glutamate → Formate + L-Glutamate + 2 H+  (cytosol)
   Genes: WP_057922200.1

Genes: WP_057921963.1, WP_057922255.1, WP_057921964.1, WP_057923589.1, WP_057921961.1, WP_057921962.1, hisH, WP_057921959.1, WP_057922256.1, WP_057922200.1, WP_046659153.1, WP_057921960.1, IEQ11_RS18280, WP_057923130.1, WP_036110676.1

Subsystem: Histidine metabolism